Mdfi
Organism: Mus musculus (translated from human by orthology)
Evidence: text mining, prediction, high-throughput screens or automatic expansion of pathway diagrams; not curated as such by hand
Identifier: P70331
Protein name: MyoD family inhibitor

Text-mined or predicted regulation:
1. Transcription factors without a cited paper, each regulates transcription of Mdfi: Batf, Ebf1, Ep300, Spi1 [ENCODE-distal]; Cebpa [ARACNe-GTEx, PAZAR, DoRothEA confidence D]; Egr1, Esr1, Ets1, Foxa1, Hnf4a, Stat1, Tfap2c, Znf263 [PAZAR, DoRothEA confidence D]; Foxp2 [ReMap, DoRothEA confidence D]
2. Phosphorylation at Ser142 by Bmpr1b [PhosphoNetworks]; Stk4 [PhosphoNetworks]